MapMan bin: Protein modification > targeting peptide maturation > endomembrane system > SPC endoplasmic signal peptidase complex > component SPCs2
Species: Malus domestica
Database: MapMan bin assignment (PLAZA 5.0)
Identifier: 18.11.1.1.3
Parent bin: Protein modification > targeting peptide maturation > endomembrane system > SPC endoplasmic signal peptidase complex

Genes assigned to this bin (5):
- MD08G1058200
- MD07G1214300
- MD15G1038100
- MD08G1058400
- MD01G1147400
